# Carbon fixation pathways in prokaryotes - Dickeya zeae
KEGG pathway dzc00720
Organism: Dickeya zeae (Prokaryotes > Bacteria > Enterobacteria > Dickeya)
Genes are placed on KEGG's reference pathway by orthology. The organism may not use every step.
Only part of this genome's gene assignments is listed here.
Class: Metabolism > Energy metabolism

Carbon fixation is an important pathway for autotrophs living in various environments. Plants and cyanobacteria fix CO2 as organic compounds using solar energy mainly by the reductive pentose phosphate cycle (also called Calvin cycle, Calvin-Benson cycle, or Calvin-Benson-Bassham cycle). There are, at least, five additional carbon fixation pathways known to exist in autotrophic bacteria and archaea, which differ in reducing compounds, energy source, and oxygen sensitivity of enzymes. (i) The reductive citric acid cycle (Arnon-Buchanan cycle) is found in microaerophiles and anaerobes, such as green sulfur bacteria. In one complete turn of this cycle, four molecules of CO2 are fixed by the enzymes that are sensitive to oxygen, resulting in the production of one molecule of oxaloacetate, which is itself an intermediate of the cycle. (ii) The reductive acetyl-CoA pathway (Wood-Ljungdahl pathway) is found in strictly anaerobic bacteria and archaea (Proteobacteria, Planctomycetes, Spirochaetes, and Euryarchaeota), some of which are methane-forming. A bifunctional enzyme, carbon monoxide dehydrogenase/acetyl-CoA synthase, catalyzes the reactions from CO2 to CO and from CO2 to a methyl group, and then to generate acetyl-CoA. (iii) The 3-hydroxypropionate bicycle is found in some green non-sulphur bacteria of the family Chloroflexaceae. In one complete turn of this bicycle, three molecules of bicarbonate are converted into one molecule of pyruvate. In addition, this bicycle provides the secondary benefit of useful intermediates for biosynthesis: acetyl-CoA, glyoxylate, and succinyl-CoA. (iv) The hydroxypropionate-hydroxybutyrate cycle is found in aerobic Crenarchaeota, Acidianus, Metallosphaera, and Sulfolobales. Some of the intermediates and the carboxylation reactions are the same as in the 3-hydroxypropionate bicycle. One complete turn of this cycle generates two molecules of acetyl-CoA, one of which is reutilized in the the cycle and the other is removed for cell material biosynthesis. (v) The dicarboxylate-hydroxybutyrate cycle was named after its intermediates: succinate (a kind of dicarboxylate) and hydroxybutyrate. This cycle has been found only in Ignicoccus hospitals, a strictly anaerobic hyperthermophilic archaea. Recent genome study suggests that this cycle may exist in Desulfurococcales (to which Ignicoccus belongs) and Thermoproteales (a taxon close to the origin of archaea). The first half of the cycle, from acetyl-CoA to succinate-CoA, corresponds to the reductive citric acid cycle and the latter half of the cycle, from succinate-CoA to two molecules of acetyl-CoA, corresponds to the hydroxypropionate-hydroxybutyrate cycle.

## Phosphate acetyltransferase-acetate kinase pathway, acetyl-CoA => acetate (module M00579, complete in this genome)
Step 1: Acetyl-CoA <=> Acetyl phosphate. Acetyl-CoA + Orthophosphate <=> CoA + Acetyl phosphate (R00230, EC 2.3.1.8). Catalysed by phosphate acetyltransferase: W909_13460.
Step 2: Acetyl phosphate <=> Acetate. ATP + Acetate <=> ADP + Acetyl phosphate (R00315, EC 2.7.2.1). Catalysed by acetate kinase: W909_13455.

## Reductive citrate cycle (Arnon-Buchanan cycle) (module M00173, partly present)
Step 1: Acetyl-CoA => Pyruvate. Reaction R01196 or R10866.
Step 2: Pyruvate => Phosphoenolpyruvate. ATP + Pyruvate + H2O <=> AMP + Phosphoenolpyruvate + Orthophosphate (R00199, EC 2.7.9.2). Catalysed by pyruvate, water dikinase: W909_11770.
Step 3: Phosphoenolpyruvate => Oxaloacetate. Orthophosphate + Oxaloacetate <=> H2O + Phosphoenolpyruvate + CO2 (R00345, EC 4.1.1.31). Catalysed by phosphoenolpyruvate carboxylase: W909_00880.
Step 4: Oxaloacetate => (S)-Malate. (S)-Malate + NAD+ <=> Oxaloacetate + NADH + H+ (R00342, EC 1.1.1.37). Catalysed by malate dehydrogenase: W909_02980.
Step 5: (S)-Malate <=> Fumarate. (S)-Malate <=> Fumarate + H2O (R01082, EC 4.2.1.2). Catalysed by fumarate hydratase, class I: W909_04035; fumarate hydratase, class II: fumC (W909_09675).
Step 6: Fumarate <=> Succinate. Quinone + Succinate <=> Hydroquinone + Fumarate (R02164, EC 1.3.5.1). Catalysed by succinate dehydrogenase flavoprotein subunit: sdhA (W909_06015); succinate dehydrogenase iron-sulfur subunit: sdhB (W909_06020); succinate dehydrogenase cytochrome b subunit: sdhC (W909_06005); succinate dehydrogenase membrane anchor subunit: sdhD (W909_06010).
Step 7: Succinate => Succinyl-CoA. ATP + Succinate + CoA <=> ADP + Orthophosphate + Succinyl-CoA (R00405, EC 6.2.1.5). Catalysed by succinyl-CoA synthetase alpha subunit: W909_06040; succinyl-CoA synthetase beta subunit: sucC (W909_06035).
Step 8: Succinyl-CoA => 2-Oxoglutarate. Reaction R01197.
Step 9: 2-Oxoglutarate => Isocitrate. Isocitrate + NADP+ <=> 2-Oxoglutarate + CO2 + NADPH + H+ (R00267, EC 1.1.1.42). Catalysed by isocitrate dehydrogenase: W909_10360.
Step 10: Isocitrate => cis-Aconitate. Isocitrate <=> cis-Aconitate + H2O (R01900, EC 4.2.1.3). Catalysed by aconitate hydratase 2 / 2-methylisocitrate dehydratase: W909_07525, W909_16795.
Step 11: cis-Aconitate => Citrate. Citrate <=> cis-Aconitate + H2O (R01325, EC 4.2.1.3). Catalysed by aconitate hydratase 2 / 2-methylisocitrate dehydratase: W909_07525, W909_16795.
Step 12: Citrate => (3S)-Citryl-CoA. Reaction R01322.
Step 13: (3S)-Citryl-CoA => Oxaloacetate + Acetyl-CoA. Reaction R00354.

## Further reactions
- Acetyl-CoA => Malonyl-CoA. ATP + Acetyl-CoA + HCO3- <=> ADP + Orthophosphate + Malonyl-CoA (R00742, EC 6.4.1.2). Catalysed by acetyl-CoA carboxylase, biotin carboxylase subunit: W909_07970; acetyl-CoA carboxylase carboxyl transferase subunit beta: W909_13530.
- CO2 => Formate. CO2 + Hydrogen <=> Formate (R12754, EC 1.17.98.5). Catalysed by formate dehydrogenase (hydrogenase) / hydrogen-dependent carbon dioxide reductase: W909_07150.
- 5,10-Methylenetetrahydrofolate => 5-Methyltetrahydrofolate. 5-Methyltetrahydrofolate + NAD+ <=> 5,10-Methylenetetrahydrofolate + NADH + H+ (R07168, EC 1.5.1.54). Catalysed by methylenetetrahydrofolate reductase (NADH): metF (W909_19200).
- Acetate => Acetyl-CoA. ATP + Acetate + CoA <=> AMP + Diphosphate + Acetyl-CoA (R00235, EC 6.2.1.1). Catalysed by acetyl-CoA synthetase: W909_03610.

## Modules complete in this genome
- Phosphate acetyltransferase-acetate kinase pathway, acetyl-CoA => acetate (M00579)
